One subsystem of EMBL GEMs Shimia marina CECT 7688, a genome-scale metabolic model of Shimia marina CECT 7688: 3 reactions and 4 genes.
The model file names no subsystems; reactions are grouped by the subsystem or pathway that their identifiers have in BiGG, VMH, KEGG or MetaCyc, so a group may be only a fragment of its pathway.

- Choline + NAD+ -> Betaine aldehyde + H+ + NADH in the cytosol. Choline dehydrogenase (EC 1.1.1.1), encoded by WP_058240003.1.
- D-Alanine + H2O + O2 -> Hydrogen peroxide + Ammonium + Pyruvate in the cytosol. D amino acid oxidase (EC 1.4.3.3), encoded by WP_058239021.1.
- L-Alanine + Reduced glutathione -> Cys-Gly + 5 L Glutamyl L alanine in the cytosol. G glutamyltransferase (EC 2.3.2.2), encoded by WP_058239492.1 and WP_058241177.1.

Genes: WP_058240003.1, WP_058239021.1, WP_058239492.1, WP_058241177.1

Subsystem: Other Amino Acid Metabolism